Peptidyl-diphthamide biosynthesis in Electrophorus electricus

Class: Protein modification. Proteins placed by automatic annotation (unreviewed entries).

Member: diphthine--ammonia ligase (EC 6.3.1.14). Genes: DPH6 (A0A4W4FP38)
  diphthine-[translation elongation factor 2] + NH4(+) + ATP = diphthamide-[translation elongation factor 2] + AMP + diphosphate + H(+) [RHEA:19753]
Member: 2-(3-amino-3-carboxypropyl)histidine synthase (EC 2.5.1.108). Genes: DPH1 (A0A4W4DPH8)
  L-histidyl-[translation elongation factor 2] + S-adenosyl-L-methionine = 2-[(3S)-amino-3-carboxypropyl]-L-histidyl-[translation elongation factor 2] + S-methyl-5'-thioadenosine + H(+) [RHEA:36783]
Member: diphthine methyl ester synthase (EC 2.1.1.314). Genes: DPH5 (A0A4W4G3C6)
  2-[(3S)-amino-3-carboxypropyl]-L-histidyl-[translation elongation factor 2] + 4 S-adenosyl-L-methionine = diphthine methyl ester-[translation elongation factor 2] + 4 S-adenosyl-L-homocysteine + 3 H(+) [RHEA:42652]
Other members. Genes: DPH2 (A0A4W4HM03)
